Organism: Acer truncatum
Source: MapMan bin assignment (PLAZA 5.0)

Genes assigned to this bin (1):
- Atru.chr5.1326

MapMan bin: Photosynthesis > photophosphorylation > chlororespiration > NADH dehydrogenase-like (NDH) complex > subcomplex A > component NdhH
Identifier: 1.1.8.1.2.1
Parent bin: Photosynthesis > photophosphorylation > chlororespiration > NADH dehydrogenase-like (NDH) complex > subcomplex A
